Organism: Natronobacterium haloterrestre. Proteins placed by automatic annotation (unreviewed entries).

Member: pyridoxal 5'-phosphate synthase (glutamine hydrolyzing) (EC 4.3.3.6). Genes: pdxS (SAMN05444422_102344, A0A1I1EG70)
  aldehydo-D-ribose 5-phosphate + D-glyceraldehyde 3-phosphate + L-glutamine = pyridoxal 5'-phosphate + L-glutamate + phosphate + 3 H2O + H(+) [RHEA:31507]
Member: pyridoxal 5'-phosphate synthase (glutamine hydrolyzing) (EC 4.3.3.6); glutaminase (EC 3.5.1.2). Genes: pdxT (SAMN05444422_102131, A0A1I1E7G8)
  aldehydo-D-ribose 5-phosphate + D-glyceraldehyde 3-phosphate + L-glutamine = pyridoxal 5'-phosphate + L-glutamate + phosphate + 3 H2O + H(+) [RHEA:31507]
  L-glutamine + H2O = L-glutamate + NH4(+) [RHEA:15889]

Pathway: pyridoxal 5'-phosphate biosynthesis (cofactor biosynthesis) in Natronobacterium haloterrestre.
